Flagellar assembly - Amycolatopsis mediterranei S699
KEGG pathway amn02040
Organism: Amycolatopsis mediterranei S699 (Prokaryotes > Bacteria > Actinomycetota > Amycolatopsis)
The steps and any description are KEGG's general ones. This genome's genes are matched to them by orthology.
Class: Cellular Processes > Cell motility

Genes:
* RAM_13215: RNA polymerase primary sigma factor [K03086]
* RAM_10000: RNA polymerase sigma factor [K02405]
